Anaplerotic Reactions in Tatlockia micdadei ATCC 33218
Subsystem of EMBL GEMs Tatlockia micdadei ATCC 33218, a genome-scale metabolic model of Tatlockia micdadei ATCC 33218. It holds 5 reactions and 6 genes.
The model file names no subsystems; reactions are grouped by the subsystem or pathway that their identifiers have in BiGG, VMH, KEGG or MetaCyc, so a group may be only a fragment of its pathway.

reaction | equation | compartment | EC | gene rule | PMID
ICL: Isocitrate lyase | Isocitrate → Glyoxylate + Succinate | cytosol | 4.1.3.1 | WP_045100652.1 | -
ME1: Malic enzyme (NAD) | L-Malate + NAD+ → CO2 + NADH + Pyruvate | cytosol | 1.1.1.39 | WP_045098284.1 or WP_045100167.1 | -
ME2: Malic enzyme (NADP) | L-Malate + NADP+ → CO2 + NADPH + Pyruvate | cytosol | 1.1.1.40 | WP_045098284.1 | -
PPA: Inorganic diphosphatase | H2O + Diphosphate → H+ + 2 Phosphate | cytosol | 3.6.1.1 | WP_045098178.1 or WP_045099039.1 or WP_082050704.1 | -
PPA2: Inorganic triphosphatase | H2O + Inorganic triphosphate → H+ + Phosphate + Diphosphate | cytosol | 3.6.1.25 | WP_045099039.1 | -